# development > unspecified;cell > vesicle transport;cell

Organism: Chlamydomonas reinhardtii
Source: MapMan bin assignment (MapMan 3, JGI v5.5)

development > unspecified;cell > vesicle transport;cell > division;protein (1):
- CHLRE_11g467699v5 (uncharacterized protein)

Parent bin: development > unspecified;cell
Child terms with annotated genes: development > unspecified;cell > vesicle transport;cell > division;protein (1)
